Malonyl-CoA biosynthesis in Aspergillus awamori

Class: Lipid metabolism. Proteins placed by automatic annotation (unreviewed entries).

Sub-pathway: malonyl-CoA from acetyl-CoA
Step 1 of 1: biotin carboxylase (EC 6.3.4.14); acetyl-CoA carboxylase (EC 6.4.1.2). Genes: AAWM_11047 (A0A401L9K0)
  N(6)-biotinyl-L-lysyl-[protein] + hydrogencarbonate + ATP = N(6)-carboxybiotinyl-L-lysyl-[protein] + ADP + phosphate + H(+) [RHEA:13501]
  hydrogencarbonate + acetyl-CoA + ATP = malonyl-CoA + ADP + phosphate + H(+) [RHEA:11308]
